Organism: Bacillus taeanensis. Proteins placed by automatic annotation (unreviewed entries).

Sub-pathway: (S)-malate from isocitrate
Step 2 of 2: malate synthase (EC 2.3.3.9). Genes: glcB (DS031_09755, A0A366Y069)
  glyoxylate + acetyl-CoA + H2O = (S)-malate + CoA + H(+) [RHEA:18181]

Pathway: glyoxylate cycle (carbohydrate metabolism) in Bacillus taeanensis.
